# Protein modification > lipidation > glycophosphatidylinositol (GPI) anchor addition > GPI pre-assembly > GPI N-acetylglucosamine transferase complex > component PIG-Q

Organism: Cucumis sativus L.
Source: MapMan bin assignment (PLAZA 5.0)

Genes assigned to this bin (1):
- CsaV3_4G022060

Identifier: 18.3.4.1.1.5
Parent bin: Protein modification > lipidation > glycophosphatidylinositol (GPI) anchor addition > GPI pre-assembly > GPI N-acetylglucosamine transferase complex
